Protein neddylation in Dryobates pubescens

Class: Protein modification. Proteins placed by automatic annotation (unreviewed entries).

Other members. Genes: N307_11755 (A0A093FZV7), N307_00308 (A0A093GM23)
